# Fatty Acid Oxidation (Octanoate) (SMP0370517)

Organism: Citrobacter amalonaticus Y19
Category: Metabolite Pathway / Metabolic
Propagated by homology from SMP0001038

## Description
Fatty acid oxidation is also known as beta-oxidation. Fatty acids are an important energy source because they are anhydrous and can be reduced. Fatty acids are good sources of energy as they yield more energy than carbohydrates. The fatty acid oxidation pathway degrades fatty acids into acetyl-CoA under anaerobic and aerobic conditions. Enzymes of this pathway can process short and long chain fatty acids. The first step in the pathway is the conversion of acyl-CoA to enoyl-CoA. The pathway continues in a cycle, each turn removing two carbon atoms from the input acyl-CoA to produce acetyl-CoA. Each turn also produces NADH.

## Reactions among these elements
1. Hydrogen Ion + Octanoyl-CoA + an oxidized electron-transfer flavoprotein  => Reduced electron-transfer flavoprotein + (2E)-Octenoyl-CoA
2. (2E)-Octenoyl-CoA => Water + 3-Hydroxyoctanoyl-CoA; enzyme: enoyl-CoA hydratase
3. 3-Hydroxyoctanoyl-CoA + NAD => NADH + Hydrogen Ion + 3-Oxooctanoyl-CoA; enzyme: enoyl-CoA hydratase

## Proteins
Enoyl-CoA Hydratase; Acetyl-CoA acetyltransferase; Fatty acid oxidation complex subunit alpha

## Genes in the diagram
F384_09995, entE, F384_11935, F384_07735, fadB, fadJ

## Compounds and other labels in the diagram
(2E)-Octenoyl-CoA; 3-Hydroxyoctanoyl-CoA; 3-Oxoadipyl-CoA; 3-Oxooctanoyl-CoA; Acetyl-CoA; Adenosine monophosphate; Adenosine triphosphate; an oxidized electron-transfer flavoprotein ; Caprylic acid; Coenzyme A; Fatty acid; Hexanoyl-CoA; Hydrogen Ion; NAD; NADH; Octanoyl-CoA; Reduced electron-transfer flavoprotein; Water